Path2Models BMID000000142631: Reactions with no subsystem
Organism: Candidatus Kinetoplastibacterium blastocrithidii (ex Strigomonas culicis)
10 reactions and 16 genes.

1. 2-Acetolactate pyruvate-lyase (carboxylating) (MNXR56370_i), EC 2.2.1.6
   pyruvate + 2-Hydroxyethyl-ThPP ⇌ H(+) + 2-acetyllactate + Thiamine diphosphate  (intracellular)
   Genes: CKBE_00626 or CKBE_00627
   KEGG R03050, R04672

2. 2-oxoglutarate:[dihydrolipoyllysine-residue succinyltransferase]-lipoyllysine 2-oxidoreductase (decarboxylating, acceptor-succinylating) (MNXR48458_i), EC 1.2.4.2
   2 H(+) + 2-oxoglutarate + Enzyme N6-(lipoyl)lysine ⇌ CO(2) + [Dihydrolipoyllysine-residue succinyltransferase] S-succinyldihydrolipoyllysine  (intracellular)
   Genes: CKBE_00424 or CKBE_00553 or CKBE_00554 or CKBE_00555
   KEGG R01700

3. pyruvate:NAD+ 2-oxidoreductase (CoA-acetylating) (MNXR4132_i), EC 1.2.1.-, 1.2.1.51, 1.2.4.1, 1.8.1.4, 2.3.1.12
   CoA + pyruvate + NAD(+) ⇌ NADH(2-) + CO(2) + acetyl-CoA(4-)  (intracellular)
   Genes: CKBE_00422 or CKBE_00423 or CKBE_00424 or CKBE_00553
   KEGG R00209

4. Acetyl-CoA:carbon-dioxide ligase (ADP-forming) (MNXR48676_i), EC 6.4.1.2
   acetyl-CoA(4-) + Carboxybiotin-carboxyl-carrier protein ⇌ malonyl-CoA(5-) + Holo-[carboxylase]  (intracellular)
   Genes: CKBE_00034 or CKBE_00035 or CKBE_00322 or CKBE_00585
   KEGG R04386

5. biotin-carboxyl-carrier-protein:carbon-dioxide ligase (ADP-forming) (MNXR48675_i), EC 6.3.4.14
   ATP + bicarbonate + Holo-[carboxylase] ⇌ Carboxybiotin-carboxyl-carrier protein + ADP + phosphate  (intracellular)
   Genes: CKBE_00034 or CKBE_00035 or CKBE_00322 or CKBE_00585
   KEGG R04385

6. 2-Oxoglutarate dehydrogenase complex (MNXR595_i), EC 1.2.1.52, 1.2.4.2, 1.8.1.4, 2.3.1.61
   CoA + 2-oxoglutarate + NAD(+) ⇌ NADH(2-) + CO(2) + succinyl-CoA(5-)  (intracellular)
   Genes: CKBE_00424 or CKBE_00553 or CKBE_00554 or CKBE_00555
   KEGG R08549

7. RXN-13158.c (MNXR5662_i), EC 1.1.1.85
   NAD(+) + (2R,3S)-3-isopropylmalate(2-) ⇌ NADH(2-) + CO(2) + 4-methyl-2-oxopentanoate  (intracellular)
   Genes: CKBE_00347
   KEGG R10052

8. L-Histidinol:NAD+ oxidoreductase (MNXR2968_i), EC 1.1.1.23
   3 H(+) + 2 NADH(2-) + L-histidine zwitterion ⇌ L-histidinol(1+) + H2O + 2 NAD(+)  (intracellular)
   Genes: CKBE_00189
   KEGG R01158

9. 3-isopropylmalate dehydratase (MNXR6217_i), EC 4.2.1.33
   (2S)-2-isopropylmalate(2-) ⇌ (2R,3S)-3-isopropylmalate(2-)  (intracellular)
   Genes: CKBE_00345 or CKBE_00346
   KEGG R10170

10. BIOMASS_REACTION
   glycine + L-tyrosine zwitterion + L-aspartate(1-) + L-lysinium(1+) + L-threonine zwitterion + L-isoleucine zwitterion + L-leucine zwitterion + L-valine zwitterion + L-argininium(1+) + L-asparagine zwitterion + glutamate(1-) + L-glutamine zwitterion + L-proline + L-histidine zwitterion + L-alanine zwitterion + L-serine + L-cysteine zwitterion + L-methionine zwitterion + L-phenylalanine + L-tryptophan zwitterion + AMP + GMP(3-) + CMP + UMP(2-) + dAMP + dGMP(2-) + dCMP(2-) + dTMP + glycogen + ATP → ADP + phosphate + biomass  (biomass)